Ectoine biosynthesis in Spongiibacter nanhainus

Class: Amine and polyamine biosynthesis. Proteins placed by automatic annotation (unreviewed entries).

Sub-pathway: L-ectoine from L-aspartate 4-semialdehyde
Step 1 of 3: diaminobutyrate--2-oxoglutarate transaminase (EC 2.6.1.76). Genes: ectB (I6N98_01050, A0A7T4R145)
  L-2,4-diaminobutanoate + 2-oxoglutarate = L-aspartate 4-semialdehyde + L-glutamate [RHEA:11160]
Step 2 of 3: diaminobutyrate acetyltransferase (EC 2.3.1.178). Genes: ectA (I6N98_01055, A0A7T4R1B6)
  L-2,4-diaminobutanoate + acetyl-CoA = (2S)-4-acetamido-2-aminobutanoate + CoA + H(+) [RHEA:16901]
Step 3 of 3: ectoine synthase (EC 4.2.1.108). Genes: ectC (I6N98_01045, A0A7T4R1F7)
  (2S)-4-acetamido-2-aminobutanoate = L-ectoine + H2O [RHEA:17281]
